A KEGG organism pathway
Organism: Erwinia pyrifoliae DSM 12163 (Prokaryotes > Bacteria > Enterobacteria > Erwinia)
The steps and any description are KEGG's general ones. This genome's genes are matched to them by orthology.

[Reaction sequence 1]
1) L-Aspartate => Iminoaspartate. L-Aspartate + Oxygen <=> Iminoaspartate + Hydrogen peroxide (R00481, EC 1.4.3.16). Catalysed by L-aspartate oxidase: sdhA (EPYR_01054).
2) Iminoaspartate => Quinolinate. Quinolinate + 2 H2O + Orthophosphate <=> Iminoaspartate + Glycerone phosphate (R04292, EC 2.5.1.72). Catalysed by quinolinate synthase: nadA (EPYR_02625).
3) Quinolinate => Nicotinate D-ribonucleotide. Nicotinate D-ribonucleotide + Diphosphate + CO2 <=> Quinolinate + 5-Phospho-alpha-D-ribose 1-diphosphate (R03348, EC 2.4.2.19). Catalysed by nicotinate-nucleotide pyrophosphorylase (carboxylating): nadC (EPYR_00823).
4) Nicotinate D-ribonucleotide <=> Deamino-NAD+. ATP + Nicotinate D-ribonucleotide <=> Diphosphate + Deamino-NAD+ (R03005, EC 2.7.7.1, 2.7.7.18). Catalysed by nicotinate-nucleotide adenylyltransferase: nadD (EPYR_02689); HTH-type transcriptional regulator, transcriptional repressor of NAD biosynthesis genes: nadR (EPYR_00703).
5) Deamino-NAD+ => NAD+. ATP + Deamino-NAD+ + Ammonia <=> AMP + Diphosphate + NAD+ (R00189, EC 6.3.1.5). Catalysed by NAD+ synthase: nadE (EPYR_02096).

[Further reactions]
  Succinate semialdehyde => Succinate. Succinate semialdehyde + NAD+ + H2O <=> Succinate + NADH + H+ (R00713, EC 1.2.1.16, 1.2.1.24). Catalysed by succinate-semialdehyde dehydrogenase / glutarate-semialdehyde dehydrogenase: gabD (EPYR_02393); succinate-semialdehyde dehydrogenase: aldD (EPYR_03994).
  Succinate semialdehyde => Succinate. Succinate semialdehyde + NADP+ + H2O <=> Succinate + NADPH + H+ (R00714, EC 1.2.1.16, 1.2.1.79). Catalysed by succinate-semialdehyde dehydrogenase / glutarate-semialdehyde dehydrogenase: gabD; succinate-semialdehyde dehydrogenase: aldD.
  Nicotinate D-ribonucleotide <=> Nicotinate. Nicotinate D-ribonucleotide + Diphosphate + ADP + Orthophosphate <=> Nicotinate + 5-Phospho-alpha-D-ribose 1-diphosphate + ATP + H2O + H+ (R01724, EC 6.3.4.21). Catalysed by nicotinate phosphoribosyltransferase: pncB (EPYR_02431).
  Nicotinate D-ribonucleotide => Nicotinate D-ribonucleoside. Nicotinate D-ribonucleotide + H2O <=> Nicotinate D-ribonucleoside + Orthophosphate (R03346, EC 3.1.3.5). Catalysed by 5'-nucleotidase: nagD (EPYR_02671); 5'/3'-nucleotidase: surE (EPYR_03053); 5'-nucleotidase / UDP-sugar diphosphatase: ushA (EPYR_02787).
  Nicotinate D-ribonucleoside <=> Nicotinate. Nicotinate D-ribonucleoside + Orthophosphate <=> Nicotinate + alpha-D-Ribose 1-phosphate + H+ (R02295, EC 2.4.2.1). Catalysed by purine-nucleoside phosphorylase: deoD (EPYR_00698).
  Deamino-NAD+ => Nicotinate D-ribonucleotide. Deamino-NAD+ + H2O <=> AMP + Nicotinate D-ribonucleotide (R03004, EC 3.6.1.22, 3.6.1.9). Catalysed by NAD+ diphosphatase: yjaD (EPYR_00274); nucleoside triphosphate diphosphatase: mazG (EPYR_03075).
  Nicotinamide => Nicotinate. Nicotinamide + H2O <=> Nicotinate + Ammonia (R01268, EC 3.5.1.19). Catalysed by nicotinamidase/pyrazinamidase: ydjB (EPYR_01758).
  NAD+ => Nicotinamide D-ribonucleotide. NAD+ + H2O <=> AMP + Nicotinamide D-ribonucleotide (R00103, EC 3.6.1.22, 3.6.1.9). Catalysed by NAD+ diphosphatase: yjaD; nucleoside triphosphate diphosphatase: mazG.
  Nicotinamide D-ribonucleotide <=> NAD+. ATP + Nicotinamide D-ribonucleotide <=> Diphosphate + NAD+ (R00137, EC 2.7.7.1, 2.7.7.18). Catalysed by nicotinate-nucleotide adenylyltransferase: nadD; HTH-type transcriptional regulator, transcriptional repressor of NAD biosynthesis genes: nadR.
  NAD+ => NADP+. ATP + NAD+ <=> ADP + NADP+ (R00104, EC 2.7.1.23). Catalysed by NAD+ kinase: yfjB (EPYR_01046).
  NAD+ <=> NADP+. NADPH + NAD+ <=> NADP+ + NADH (R00112, EC 1.6.1.1). Catalysed by NAD(P) transhydrogenase: udhA (EPYR_00171).
  NAD+ => Nicotinamide. NAD+ + Histone N6-acetyl-L-lysine + H2O <=> Nicotinamide + Histone-L-lysine + O-Acetyl-ADP-ribose + H+ (R10633, EC 2.3.1.286). Catalysed by NAD-dependent protein deacetylase/lipoamidase: cobB (EPYR_02256).
  NAD+ => Nicotinamide. NAD+ + Protein N6-acetyl-L-lysine + H2O <=> Nicotinamide + Protein lysine + O-Acetyl-ADP-ribose + H+ (R10634, EC 2.3.1.286). Catalysed by NAD-dependent protein deacetylase/lipoamidase: cobB.
  Nicotinamide D-ribonucleotide => Nicotinate D-ribonucleotide. Nicotinamide D-ribonucleotide + H2O <=> Nicotinate D-ribonucleotide + Ammonia (R02322, EC 3.5.1.42). Catalysed by nicotinamide-nucleotide amidase: ygaD (EPYR_03034).
  Nicotinamide D-ribonucleotide => Nicotinamide-beta-riboside. Nicotinamide D-ribonucleotide + H2O <=> Nicotinamide-beta-riboside + Orthophosphate (R02323, EC 3.1.3.5). Catalysed by 5'-nucleotidase: nagD; 5'/3'-nucleotidase: surE; 5'-nucleotidase / UDP-sugar diphosphatase: ushA.
  Nicotinamide-beta-riboside <=> Nicotinamide. Nicotinamide-beta-riboside + Orthophosphate <=> Nicotinamide + alpha-D-Ribose 1-phosphate (R02294, EC 2.4.2.1). Catalysed by purine-nucleoside phosphorylase: deoD.
  Nicotinamide-beta-riboside => Nicotinamide D-ribonucleotide. ATP + Nicotinamide-beta-riboside <=> ADP + Nicotinamide D-ribonucleotide (R02324, EC 2.7.1.22). Catalysed by HTH-type transcriptional regulator, transcriptional repressor of NAD biosynthesis genes: nadR.

This pathway is Nicotinate and nicotinamide metabolism - Erwinia pyrifoliae DSM 12163.
KEGG pathway epr00760
Class: Metabolism > Metabolism of cofactors and vitamins

[Modules complete in this genome]
  NAD biosynthesis, aspartate => quinolinate => NAD (M00115)
